Pathway: Renal cell carcinoma - Pan paniscus (bonobo)
KEGG pathway pps05211
Organism: Pan paniscus (bonobo) (Eukaryotes > Animals > Mammals > Primates)
Genes are placed on KEGG's reference pathway by orthology. The organism may not use every step.
Class: Human Diseases > Cancer: specific types

Renal cell cancer (RCC) accounts for ~3% of human malignancies and its incidence appears to be rising. Although most cases of RCC seem to occur sporadically, an inherited predisposition to renal cancer accounts for 1-4% of cases. RCC is not a single disease, it has several morphological subtypes. Conventional RCC (clear cell RCC) accounts for ~80% of cases, followed by papillary RCC (10-15%), chromophobe RCC (5%), and collecting duct RCC (<1%). Genes potentially involved in sporadic neoplasms of each particular type are VHL, MET, BHD, and FH respectively. In the absence of VHL, hypoxia-inducible factor alpha (HIF-alpha) accumulates, leading to production of several growth factors, including vascular endothelial growth factor and platelet-derived growth factor. Activated MET mediates a number of biological effects including motility, invasion of extracellular matrix, cellular transformation, prevention of apoptosis and metastasis formation. Loss of functional FH leads to accumulation of fumarate in the cell, triggering inhibition of HPH and preventing targeted pVHL-mediated degradation of HIF-alpha. BHD mutations cause the Birt-Hogg-Dube syndrome and its associated chromophobe, hybrid oncocytic, and conventional (clear cell) RCC.

Interactions and regulation (reference wiring, genes placed by orthology)
Key: -> activation, -| inhibition, => induced expression, =| repressed expression, --- binding, -+- dissociation, ..> indirect effect, -/- lost interaction, ... state change.
EP300/CREBBP --- HIF1A/EPAS1
HIF1A/EPAS1 => SLC2A1; VEGFA; TGFB1/TGFB2/TGFB3; PDGFB; TGFA
EGLN1/EGLN2/EGLN3 -> HIF1A/EPAS1
ARNT/ARNT2 --- HIF1A/EPAS1
HGF -> MET
MET -> GAB1 (phosphorylation)
MET -> GRB2
GRB2 -> SOS1/SOS2
GAB1 -> PIK3CD group (PIK3CD, PIK3CB, PIK3CA, PIK3R2, PIK3R3, PIK3R1); CRKL/CRK; PTPN11/100967833 [PTPN11]; GRB2
PTPN11/100967833 [PTPN11] ..> MAPK3/MAPK1
MAPK3/MAPK1 -> ETS1; JUN (phosphorylation)
CRKL/CRK -> RAPGEF1
RAPGEF1 -> RAP1A/RAP1B
PIK3CD group ..> AKT3/AKT1/AKT2
AKT3/AKT1/AKT2 -| BAD
BRAF/RAF1/ARAF -> MAP2K1/MAP2K2/100988437 [MAP2K2] (phosphorylation)
MAP2K1/MAP2K2/100988437 [MAP2K2] -> MAPK3/MAPK1 (phosphorylation)
RAC1/100989777 [RAC1] -> PAK1 group (PAK1, PAK2, PAK3, PAK4, PAK5, PAK6)
CDC42/100993131 [CDC42] -> PAK1 group
Fumarate -| EGLN1/EGLN2/EGLN3

Genes
PIK3CD (100989732): phosphatidylinositol 4,5-bisphosphate 3-kinase catalytic subunit delta isoform isoform X1 [K00922; EC 2.7.1.153]
PIK3CB (100990108): phosphatidylinositol 4,5-bisphosphate 3-kinase catalytic subunit beta isoform isoform X1 [K00922; EC 2.7.1.153]
PIK3CA (100990828): phosphatidylinositol 4,5-bisphosphate 3-kinase catalytic subunit alpha isoform [K00922; EC 2.7.1.153]
FH (100992582): fumarate hydratase, mitochondrial [K01679; EC 4.2.1.2]
BAD (100988665): bcl2-associated agonist of cell death [K02158]
PIK3R2 (100969981): phosphatidylinositol 3-kinase regulatory subunit beta [K02649]
PIK3R3 (100986080): phosphatidylinositol 3-kinase regulatory subunit gamma isoform X2 [K02649]
PIK3R1 (100994315): phosphatidylinositol 3-kinase regulatory subunit alpha isoform X1 [K02649]
ETS1 (100972040): protein C-ets-1 isoform X1 [K02678]
HRAS (100993386): GTPase HRas isoform X1 [K02833]
SOS1 (100972953): son of sevenless homolog 1 isoform X1 [K03099]
SOS2 (100980038): LOW QUALITY PROTEIN: son of sevenless homolog 2 [K03099]
100970959: E3 ubiquitin-protein ligase RBX1-like [K03868; EC 2.3.2.32]
RBX1 (100981636): E3 ubiquitin-protein ligase RBX1 [K03868; EC 2.3.2.32]
CUL2 (100987655): cullin-2 [K03870]
VHL (100986949): von Hippel-Lindau disease tumor suppressor isoform X1 [K03871]
100977090: elongin-C-like [K03872]
100980207: elongin-C-like [K03872]
100987164: elongin-C-like [K03872]
ELOC (100994363): elongin-C isoform X1 [K03872]
100994395: elongin-B [K03873]
ELOB (117976349): elongin-B isoform X1 [K03873]
117979314: elongin-B-like [K03873]
RAP1A (100980934): ras-related protein Rap-1A [K04353]
GRB2 (100993451): growth factor receptor-bound protein 2 [K04364]
BRAF (100971666): serine/threonine-protein kinase B-raf isoform X1 [K04365; EC 2.7.11.1]
RAF1 (100972902): RAF proto-oncogene serine/threonine-protein kinase isoform X1 [K04366; EC 2.7.11.1]
MAP2K1 (100988422): dual specificity mitogen-activated protein kinase kinase 1 [K04368; EC 2.7.12.2]
MAP2K2 (100977025): dual specificity mitogen-activated protein kinase kinase 2 isoform X3 [K04369; EC 2.7.12.2]
100988437: dual specificity mitogen-activated protein kinase kinase 2-like [K04369; EC 2.7.12.2]
MAPK3 (100979542): mitogen-activated protein kinase 3 isoform X1 [K04371; EC 2.7.11.24]
MAPK1 (100995567): mitogen-activated protein kinase 1 [K04371; EC 2.7.11.24]
RAC1 (100976112): ras-related C3 botulinum toxin substrate 1 isoform X2 [K04392]
100989777: ras-related C3 botulinum toxin substrate 1 [K04392]
CDC42 (100990246): cell division control protein 42 homolog isoform X3 [K04393]
100993131: cell division control protein 42 homolog [K04393]
PAK1 (100973579): serine/threonine-protein kinase PAK 1 isoform X2 [K04409; EC 2.7.11.1]
PAK2 (100989051): serine/threonine-protein kinase PAK 2 [K04410; EC 2.7.11.1]
CRKL (100973798): crk-like protein [K04438]
CRK (100976587): adapter molecule crk isoform X1 [K04438]
JUN (100980908): transcription factor Jun [K04448]
AKT3 (100969217): RAC-gamma serine/threonine-protein kinase isoform X3 [K04456; EC 2.7.11.1]
AKT1 (100969444): RAC-alpha serine/threonine-protein kinase [K04456; EC 2.7.11.1]
AKT2 (100991804): RAC-beta serine/threonine-protein kinase isoform X1 [K04456; EC 2.7.11.1]
EP300 (100983185): histone acetyltransferase p300 isoform X2 [K04498; EC 2.3.1.48]
CREBBP (100984888): CREB-binding protein isoform X3 [K04498; EC 2.3.1.48]
MET (100991777): hepatocyte growth factor receptor isoform X1 [K05099; EC 2.7.10.1]
VEGFA (100970217): vascular endothelial growth factor A, long form isoform X4 [K05448]
HGF (100983117): hepatocyte growth factor isoform X1 [K05460]
PAK3 (100988375): serine/threonine-protein kinase PAK 3 isoform X2 [K05733; EC 2.7.11.1]
PAK4 (100977098): serine/threonine-protein kinase PAK 4 isoform X1 [K05734; EC 2.7.11.1]
PAK6 (100969934): serine/threonine-protein kinase PAK 6 isoform X2 [K05735; EC 2.7.11.1]
PAK5 (100979774): serine/threonine-protein kinase PAK 5 [K05736; EC 2.7.11.1]
RAPGEF1 (100972192): rap guanine nucleotide exchange factor 1 isoform X11 [K06277]
CDKN1A (100977916): cyclin-dependent kinase inhibitor 1 [K06625]
100967833: LOW QUALITY PROTEIN: tyrosine-protein phosphatase non-receptor type 11-like [K07293; EC 3.1.3.48]
PTPN11 (100970556): tyrosine-protein phosphatase non-receptor type 11 isoform X1 [K07293; EC 3.1.3.48]
SLC2A1 (100991584): solute carrier family 2, facilitated glucose transporter member 1 [K07299]
KRAS (100990801): GTPase KRas isoform X1 [K07827]
NRAS (100970465): GTPase NRas isoform X2 [K07828]
RAP1B (100995578): ras-related protein Rap-1b isoform X1 [K07836]
HIF1A (100993223): hypoxia-inducible factor 1-alpha isoform X2 [K08268]
TGFA (100973153): protransforming growth factor alpha isoform X3 [K08774]
ARAF (100990590): serine/threonine-protein kinase A-Raf isoform X1 [K08845; EC 2.7.11.1]
EPAS1 (100975248): endothelial PAS domain-containing protein 1 [K09095]
ARNT (100973177): aryl hydrocarbon receptor nuclear translocator isoform X2 [K09097]
TFE3 (100984828): transcription factor E3 [K09105]
EGLN1 (100971263): egl nine homolog 1 isoform X2 [K09592; EC 1.14.11.29]
EGLN2 (100984867): egl nine homolog 2 isoform X1 [K09592; EC 1.14.11.29]
EGLN3 (100990967): egl nine homolog 3 [K09592; EC 1.14.11.29]
GAB1 (100990740): GRB2-associated-binding protein 1 isoform X2 [K09593]
FLCN (100980236): folliculin [K09594]
PRCC (100967577): proline-rich protein PRCC isoform X2 [K13105]
TGFB1 (100980947): transforming growth factor beta-1 proprotein isoform X2 [K13375]
TGFB2 (100985755): transforming growth factor beta-2 proprotein isoform X2 [K13376]
TGFB3 (100990987): transforming growth factor beta-3 proprotein [K13377]
ARNT2 (100971640): aryl hydrocarbon receptor nuclear translocator 2 isoform X3 [K15589]
PDGFB (100984583): platelet-derived growth factor subunit B isoform X1 [K17386]
